Organism: Arabidopsis thaliana

Receptors in cell-cell communication lists:
1. BCA4 (Beta carbonic anhydrase 4): listed by PlantPhoneDB; from STRING

Ligand: AT2G05920